# Toluene degradation - Oceanimonas pelagia
KEGG pathway ope00623
Organism: Oceanimonas pelagia (Prokaryotes > Bacteria > other Gammaproteobacteria > Oceanimonas)
Genes are placed on KEGG's reference pathway by orthology. The organism may not use every step.
Class: Metabolism > Xenobiotics biodegradation and metabolism

[Reactions]
4-Methylcatechol => 3-Methyl-cis,cis-hexadienedioate. 4-Methylcatechol + Oxygen <=> 3-Methyl-cis,cis-hexadienedioate (R05299, EC 1.13.11.1). Catalysed by catechol 1,2-dioxygenase: catA (PU634_15410).
3-Methyl-cis,cis-hexadienedioate => 4-Methylmuconolactone. 4-Methylmuconolactone <=> 3-Methyl-cis,cis-hexadienedioate (R05300, EC 5.5.1.1). Catalysed by muconate cycloisomerase: PU634_15400.
3-Methyl-cis,cis-hexadienedioate <=> 3-Methylmuconolactone (R09229, EC 5.5.1.1). Catalysed by muconate cycloisomerase: PU634_15400.
3-Chloro-2-methyldienelactone => 3-Chloro-2-methylmaleylacetate. 3-Chloro-2-methyldienelactone + H2O <=> 3-Chloro-2-methylmaleylacetate (R09220, EC 3.1.1.45). Catalysed by carboxymethylenebutenolidase: PU634_07970.
2-Chloro-5-methyl-cis-dienelactone => 2-Chloro-5-methylmaleylacetate. 2-Chloro-5-methyl-cis-dienelactone + H2O <=> 2-Chloro-5-methylmaleylacetate (R09222, EC 3.1.1.45). Catalysed by carboxymethylenebutenolidase: PU634_07970.
